Pathway: Glycerolipid metabolism - Pantoea phytobeneficialis
KEGG pathway ppho00561
Organism: Pantoea phytobeneficialis (Prokaryotes > Bacteria > Enterobacteria > Pantoea)
Genes are placed on KEGG's reference pathway by orthology. The organism may not use every step.
Class: Metabolism > Lipid metabolism

Reactions:
  sn-Glycerol 3-phosphate => 1-Acyl-sn-glycerol 3-phosphate. sn-Glycerol 3-phosphate + Acyl-CoA <=> 1-Acyl-sn-glycerol 3-phosphate + CoA (R00851, EC 2.3.1.15). Catalysed by glycerol-3-phosphate O-acyltransferase: CTZ24_01555.
  1-Acyl-sn-glycerol 3-phosphate => Phosphatidate. Phosphatidate + CoA <=> 1-Acyl-sn-glycerol 3-phosphate + Acyl-CoA (R02241, EC 2.3.1.51). Catalysed by 1-acyl-sn-glycerol-3-phosphate acyltransferase: CTZ24_11725.
  Glycerol => sn-Glycerol 3-phosphate. ATP + Glycerol <=> ADP + sn-Glycerol 3-phosphate (R00847, EC 2.7.1.30). Catalysed by glycerol kinase: CTZ24_08280, glpK (CTZ24_19690).
  Acyl phosphate + sn-Glycerol 3-phosphate => 1-Acyl-sn-glycerol 3-phosphate. Acyl phosphate + sn-Glycerol 3-phosphate <=> 1-Acyl-sn-glycerol 3-phosphate + Orthophosphate (R12241, EC 2.3.1.275). Catalysed by acyl phosphate:glycerol-3-phosphate acyltransferase: CTZ24_11565.
  1,2-Diacyl-sn-glycerol => Phosphatidate. ATP + 1,2-Diacyl-sn-glycerol <=> ADP + Phosphatidate (R02240, EC 2.7.1.107). Catalysed by diacylglycerol kinase (ATP): CTZ24_01560.
  Glycerol <=> Glycerone. Glycerol + NAD+ <=> Glycerone + NADH + H+ (R01034, EC 1.1.1.6). Catalysed by glycerol dehydrogenase: CTZ24_17110.
  Glycerone => Glycerone phosphate. Phosphoenolpyruvate + Glycerone <=> Pyruvate + Glycerone phosphate (R01012, EC 2.7.1.121). Catalysed by phosphoenolpyruvate---glycerone phosphotransferase subunit DhaK: CTZ24_17230; phosphoenolpyruvate---glycerone phosphotransferase subunit DhaL: dhaL (CTZ24_17235); phosphoenolpyruvate---glycerone phosphotransferase subunit DhaM: CTZ24_17240.
  D-Glyceraldehyde <=> D-Glycerate. D-Glyceraldehyde + NAD+ + H2O <=> D-Glycerate + NADH + H+ (R01752, EC 1.2.1.3). Catalysed by aldehyde dehydrogenase (NAD+): CTZ24_09805, CTZ24_16235.
  D-Glycerate => 2-Phospho-D-glycerate. D-Glycerate + ATP <=> 2-Phospho-D-glycerate + ADP (R08572, EC 2.7.1.165). Catalysed by glycerate 2-kinase: CTZ24_12990; glycerate 2-kinase: CTZ24_24730.
  Glycerol <=> D-Glyceraldehyde. Glycerol + NADP+ <=> D-Glyceraldehyde + NADPH + H+ (R01041, EC 1.1.1.2). Catalysed by alcohol dehydrogenase (NADP+): CTZ24_01635, CTZ24_23175, CTZ24_23300, CTZ24_26670.
  Acyl-[acyl-carrier protein] => Acyl phosphate. Acyl-[acyl-carrier protein] + Orthophosphate <=> Acyl phosphate + Acyl-carrier protein (R12240, EC 2.3.1.274). Catalysed by phosphate acyltransferase: CTZ24_07915.
